Organism: Homo sapiens

Components:
PRKCG (Protein kinase C gamma type, UniProt P05129)
PRKCB (Protein kinase C beta type, UniProt P05771)
PRKCA (Protein kinase C alpha type, UniProt P17252)

hu.MAP: huMAP3_12853.1
Evidence: machine learning method evidence used in automatic assertion (ECO:0008004)

Complex: Predicted complex PRKCA-PRKCB-PRKCG
Complex Portal accession: CPX-12748